Organism: Salvia bowleyana
Source: MapMan bin assignment (PLAZA 5.0)

Genes assigned to this bin (1):
- SalBow1G5626

MapMan bin: RNA processing > organelle machinery > pre-mRNA splicing > mitochondrial RNA splicing > splicing factor (ABO5)
Identifier: 16.11.4.2.3
Parent bin: RNA processing > organelle machinery > pre-mRNA splicing > mitochondrial RNA splicing
